A KEGG organism pathway
Organism: Lacrimispora sinapis (Prokaryotes > Bacteria > Clostridia > Lacrimispora)
Projected from a reference pathway through KEGG orthologs, so not all of it need apply to this organism.
Only part of this genome's gene assignments is listed here.

Reactions:
- Phosphatidate => CDP-diacylglycerol. CTP + Phosphatidate <=> Diphosphate + CDP-diacylglycerol (R01799, EC 2.7.7.41). Catalysed by phosphatidate cytidylyltransferase: VIG27_07990.
- sn-Glycerol 3-phosphate <=> Glycerone phosphate. sn-Glycerol 3-phosphate + NAD+ <=> Glycerone phosphate + NADH + H+ (R00842, EC 1.1.1.94). Catalysed by glycerol-3-phosphate dehydrogenase (NAD(P)+): VIG27_09000.
- sn-Glycerol 3-phosphate <=> Glycerone phosphate. sn-Glycerol 3-phosphate + NADP+ <=> Glycerone phosphate + NADPH + H+ (R00844, EC 1.1.1.94). Catalysed by glycerol-3-phosphate dehydrogenase (NAD(P)+): VIG27_09000.
- sn-Glycerol 3-phosphate => 1-Acyl-sn-glycerol 3-phosphate. Acyl phosphate + sn-Glycerol 3-phosphate <=> 1-Acyl-sn-glycerol 3-phosphate + Orthophosphate (R12241, EC 2.3.1.275). Catalysed by acyl phosphate:glycerol-3-phosphate acyltransferase: plsY (VIG27_09005).
- CDP-diacylglycerol => Phosphatidylglycerophosphate. CDP-diacylglycerol + sn-Glycerol 3-phosphate <=> CMP + Phosphatidylglycerophosphate (R01801, EC 2.7.8.5). Catalysed by CDP-diacylglycerol---glycerol-3-phosphate 3-phosphatidyltransferase: pgsA (VIG27_08940).
- Phosphatidylglycerol => Cardiolipin. 2 Phosphatidylglycerol <=> Cardiolipin + Glycerol (R07390, EC 2.7.8.-). Catalysed by cardiolipin synthase A/B: cls (VIG27_02110), cls (VIG27_07355).

The pathway described above: Glycerophospholipid metabolism - Lacrimispora sinapis
KEGG pathway lsia00564
Class: Metabolism > Lipid metabolism
